Receptor: NEO1
Organism: Macaca mulatta

Ligands in cell-cell communication lists:
- CBLN4: listed by ConnectomeDB2025; inferred from the human pair; PMID 35544694
- NTN1: listed by ConnectomeDB2025; inferred from the human pair; PMID 12636918
- NTN3: listed by ConnectomeDB2025; inferred from the human pair; PMID 10366627, 15520228
- NTN4: listed by ConnectomeDB2025; inferred from the human pair; PMID 18719102
- RGMA: listed by ConnectomeDB2025; inferred from the human pair; PMID 15258590
- RGMB: listed by ConnectomeDB2025; inferred from the human pair; PMID 19944164